# Solute transport > carrier-mediated transport > VIT family > metal cation transporter (MEB)

Organism: Brassica oleracea
Source: MapMan bin assignment (PLAZA 5.0)

Genes assigned to this bin (7):
BolC1t02380H BolC7t46056H BolC7t46055H BolC8t48725H BolC1t02379H BolC7t44874H BolC1t02378H

Identifier: 24.2.12.2
Parent bin: Solute transport > carrier-mediated transport > VIT family
